Organism: Streptomyces seoulensis. Proteins placed by automatic annotation (unreviewed entries).

Sub-pathway: AMP from ADP
Step 1 of 1: adenylate kinase (EC 2.7.4.3). Genes: adk (D0Z67_17330, A0A4P6TYF2)
  AMP + ATP = 2 ADP [RHEA:12973]

Sub-pathway: AMP from adenine
Step 1 of 1: adenine phosphoribosyltransferase (EC 2.4.2.7). Genes: apt (D0Z67_04445, A0A4P6TQM5)
  AMP + diphosphate = 5-phospho-alpha-D-ribose 1-diphosphate + adenine [RHEA:16609]

Pathway: AMP biosynthesis via salvage pathway (purine metabolism) in Streptomyces seoulensis.
